Organism: Gallus gallus
Source: TargetScanHuman 8.0
Method: default predictions from seed matches in 3' UTRs; a lower score predicts stronger repression; sites lie in this species' sequence aligned to the human 3' UTR, and genes are matched by the human symbol

Cumulative weighted context++ score -0.4 or lower (28):
- CXXC5 (CXXC finger protein 5)
- GXYLT1 (glucoside xylosyltransferase 1)
- ELOVL7 (ELOVL fatty acid elongase 7)
- EYA1 (EYA transcriptional coactivator and phosphatase 1)
- FRMD6 (FERM domain containing 6)
- RASSF3 (Ras association domain family member 3)
- GNAS (GNAS complex locus)
- ISL1 (ISL LIM homeobox 1)
- CD2AP (CD2 associated protein)
- KCNA4 (potassium voltage-gated channel subfamily A member 4)
- SLC35F5 (solute carrier family 35 member F5)
- LEF1 (lymphoid enhancer binding factor 1)
- OTX2 (orthodenticle homeobox 2)
- KCNH8 (potassium voltage-gated channel subfamily H member 8)
- ZNF609 (zinc finger protein 609)
- RBM24 (RNA binding motif protein 24)
- DDAH1 (dimethylarginine dimethylaminohydrolase 1)
- ATP6V1C1 (ATPase H+ transporting V1 subunit C1)
- DAZAP1 (DAZ associated protein 1)
- NR2C2 (nuclear receptor subfamily 2 group C member 2)
- T
- RORB (RAR related orphan receptor B)
- TSC22D2 (TSC22 domain family member 2)
- MAP7D3 (MAP7 domain containing 3)
- SLC41A1 (solute carrier family 41 member 1)
- SNRK (SNF related kinase)
- ZBTB18 (zinc finger and BTB domain containing 18)
- LAPTM4A (lysosomal protein transmembrane 4 alpha)

Score from -0.4 to -0.2 (68):
- AFF4 (AF4/FMR2 family member 4)
- AKAP12 (A-kinase anchoring protein 12)
- ANKH (ANKH inorganic pyrophosphate transport regulator)
- ANKRD44 (ankyrin repeat domain 44)
- ANKRD52 (ankyrin repeat domain 52)
- ASH1L (ASH1 like histone lysine methyltransferase)
- BICD1 (BICD cargo adaptor 1)
- CAMK1D (calcium/calmodulin dependent protein kinase ID)
- CCDC28A (coiled-coil domain containing 28A)
- CDYL2 (chromodomain Y-like 2)
- CELF2 (CUGBP Elav-like family member 2)
- CEP43 (centrosomal protein 43)
- CLOCK (clock circadian regulator)
- CSRNP3 (cysteine and serine rich nuclear protein 3)
- CXXC4
- DNAJC6 (DnaJ heat shock protein family (Hsp40) member C6)
- EFNB2 (ephrin B2)
- EYA4 (EYA transcriptional coactivator and phosphatase 4)
- FAM91A1 (family with sequence similarity 91 member A1)
- FGF10 (fibroblast growth factor 10)
- FGF7 (fibroblast growth factor 7)
- FGF9 (fibroblast growth factor 9)
- FIGN (fidgetin, microtubule severing factor)
- FMNL2 (formin like 2)
- GLTSCR1L (GLTSCR1 like)
- GRAMD1B (GRAM domain containing 1B)
- HOXD3 (homeobox D3)
- HSPE1-MOB4
- KBTBD8 (kelch repeat and BTB domain containing 8)
- KLF3 (Kruppel-like factor 3 (basic))
- KLF7 (Kruppel like factor 7)
- MECOM (MDS1 and EVI1 complex locus)
- MEGF11 (multiple EGF like domains 11)
- MOB4 (MOB family member 4, phocein)
- NFIB (nuclear factor I B)
- NIPA2 (non imprinted in Prader-Willi/Angelman syndrome 2)
- NOL4 (nucleolar protein 4)
- NR5A2 (nuclear receptor subfamily 5 group A member 2)
- PCDH17 (protocadherin 17)
- PCDH19 (protocadherin 19)
- PDE4D (phosphodiesterase 4D)
- PDGFRA (platelet-derived growth factor receptor, alpha polypeptide)
- PHACTR2 (phosphatase and actin regulator 2)
- PITPNM2 (phosphatidylinositol transfer protein membrane associated 2)
- POU6F2 (POU class 6 homeobox 2)
- PPARGC1A (PPARG coactivator 1 alpha)
- PPP2R5C (protein phosphatase 2 regulatory subunit B'gamma)
- PRDM16 (PR/SET domain 16)
- RIMS1 (regulating synaptic membrane exocytosis 1)
- RNF6 (ring finger protein 6)
- RORA (RAR related orphan receptor A)
- RYBP (RING1 and YY1 binding protein)
- SIPA1L1 (signal induced proliferation associated 1 like 1)
- SKIDA1 (SKI/DACH domain containing 1)
- SLC16A6 (solute carrier family 16 member 6)
- SLC39A10 (solute carrier family 39 member 10)
- SLITRK6 (SLIT and NTRK like family member 6)
- SP4 (Sp4 transcription factor)
- TENM2 (teneurin transmembrane protein 2)
- THRB (thyroid hormone receptor beta)
- THSD7B (thrombospondin type 1 domain containing 7B)
- TNRC18 (trinucleotide repeat containing 18)
- UBASH3B (ubiquitin associated and SH3 domain containing B)
- UBE3A (ubiquitin protein ligase E3A)
- UPF2 (UPF2 regulator of nonsense mediated mRNA decay)
- ZCCHC24 (zinc finger CCHC-type containing 24)
- ZNF148 (zinc finger protein 148)
- ZNF800 (zinc finger protein 800)

Score weaker than -0.2, or not scored (104):
ADAM10, ADCYAP1, AHSA2, ARHGEF12, ARMC8, ATL2, ATXN1, BCORL1, BMP2K, C1orf21, CADM2, CATSPER4, CDH6, CDK13, CECR2, CERT1, CHD7, CLYBL, CORO1C, CPEB2, CPEB3, CTDSPL2, DLG2, DLGAP2, ELMOD2,
ERG, FAM20B, FBXO3, FBXW2, FBXW7, FCHSD2, FTO, GPRC5B, GREB1L, HBP1, HMGA2, HOXA1, KDM2A, LAMTOR3, LARP4B, LCLAT1, LCOR, LMO3, MBNL1, MIER3, MINDY2, MMS19, NAV1, NCAM2, NCOA1,
NCOA2, NFIA, NOL4L, NPAS3, NUMB, ORC4, PAX2, PCMT1, PEDS1, PHYHIPL, POU2F1, PPM1A, PPP2CA, PPP4R3A, PTPRM, RAB12, RAB35, RASSF8, RBMS1, REST, RNF165, ROBO1, RXRA, SALL4, SATB1,
SEPTIN7, SFMBT1, SIX3, SLAIN2, SOBP, SOX5, SOX6, SPTBN1, SREK1, SYNCRIP, TANC2, TCF12, TET2, TLK1, TMEM189-UBE2V1, TOB2, TRHDE, UBE2H, UBE2N, UBE2V1, USP14, VPS13B, WDR37, WEE1, XPOT,
ZADH2, ZBTB20, ZBTB7C, ZNF827

microRNA family: miR-219 (seed GAUUGUC)
Members: gga-miR-219a UGAUUGUCCAAACGCAAUUCU
